A KEGG organism pathway
Organism: Gavia stellata (red-throated loon) (Eukaryotes > Animals > Birds > other Neoaves)
Projected from a reference pathway through KEGG orthologs, so not all of it need apply to this organism.
Only part of this genome's gene assignments is listed here.

Reaction sequence 1:
1) Tetrahydrofolate <=> 5,10-Methylenetetrahydrofolate. 5,10-Methylenetetrahydrofolate + Glycine + H2O <=> Tetrahydrofolate + L-Serine (R00945, EC 2.1.2.1). Catalysed by glycine hydroxymethyltransferase: SHMT2 (104261367).
2) 5,10-Methylenetetrahydrofolate <=> 5,10-Methenyltetrahydrofolate. 5,10-Methylenetetrahydrofolate + NADP+ <=> 5,10-Methenyltetrahydrofolate + NADPH (R01220, EC 1.5.1.5). Catalysed by methylenetetrahydrofolate dehydrogenase (NADP+) / methenyltetrahydrofolate cyclohydrolase / formyltetrahydrofolate synthetase: MTHFD1 (104257396). Alternatively: 5,10-Methylenetetrahydrofolate + NAD+ <=> 5,10-Methenyltetrahydrofolate + NADH (R01218, EC 1.5.1.15). Catalysed by methylenetetrahydrofolate dehydrogenase(NAD+) / 5,10-methenyltetrahydrofolate cyclohydrolase: MTHFD2 (104255438), MTHFD2L (104264846).
3) 5,10-Methenyltetrahydrofolate <=> 10-Formyltetrahydrofolate. 5,10-Methenyltetrahydrofolate + H2O <=> 10-Formyltetrahydrofolate + H+ (R01655, EC 3.5.4.9). Catalysed by methylenetetrahydrofolate dehydrogenase (NADP+) / methenyltetrahydrofolate cyclohydrolase / formyltetrahydrofolate synthetase: MTHFD1; methylenetetrahydrofolate dehydrogenase(NAD+) / 5,10-methenyltetrahydrofolate cyclohydrolase: MTHFD2, MTHFD2L.
4) 10-Formyltetrahydrofolate <=> Tetrahydrofolate. Tetrahydrofolate + Formate + ATP <=> ADP + Orthophosphate + 10-Formyltetrahydrofolate (R00943, EC 6.3.4.3). Catalysed by methylenetetrahydrofolate dehydrogenase (NADP+) / methenyltetrahydrofolate cyclohydrolase / formyltetrahydrofolate synthetase: MTHFD1; monofunctional C1-tetrahydrofolate synthase, mitochondrial: MTHFD1L (104258696).

Reaction sequence 2:
1) Choline => Betaine aldehyde. Choline + Acceptor <=> Betaine aldehyde + Reduced acceptor (R01025, EC 1.1.99.1). Catalysed by choline dehydrogenase: CHDH (104264661).
2) Betaine aldehyde => Betaine. Betaine aldehyde + NAD+ + H2O <=> Betaine + NADH + 2 H+ (R02565, EC 1.2.1.8). Catalysed by aldehyde dehydrogenase family 7 member A1: ALDH7A1 (104251018). Alternatively: Betaine aldehyde + NADP+ + H2O <=> Betaine + NADPH + 2 H+ (R02566, EC 1.2.1.8). Catalysed by aldehyde dehydrogenase family 7 member A1: ALDH7A1.

Reaction sequence 3:
1) L-Serine + L-Homocysteine => L-Cystathionine. L-Serine + L-Homocysteine <=> L-Cystathionine + H2O (R01290, EC 4.2.1.22). Catalysed by cystathionine beta-synthase: 104263995.
2) L-Cystathionine => L-Cysteine. L-Cystathionine + H2O <=> L-Cysteine + Ammonia + 2-Oxobutanoate (R01001, EC 4.4.1.1). Catalysed by cystathionine gamma-lyase: CTH (104257909).

Reaction sequence 4 (genes listed for only part of it):
1) Betaine => N,N-Dimethylglycine. Betaine + L-Homocysteine <=> N,N-Dimethylglycine + L-Methionine (R02821, EC 2.1.1.5). Catalysed by betaine-homocysteine S-methyltransferase: 104262804.
2) N,N-Dimethylglycine => Sarcosine. N,N-Dimethylglycine + Tetrahydrofolate + Electron-transferring flavoprotein <=> Sarcosine + 5,10-Methylenetetrahydrofolate + Reduced electron-transferring flavoprotein (R01565, EC 1.5.8.4). Catalysed by dimethylglycine dehydrogenase: DMGDH (104256601).
3) Sarcosine => Glycine. Reaction R00611.

Further reactions:
S-Adenosyl-L-homocysteine => L-Homocysteine. S-Adenosyl-L-homocysteine + H2O <=> Adenosine + L-Homocysteine (R00192, EC 3.13.2.1). Catalysed by adenosylhomocysteinase: AHCY (104254019), AHCYL1 (104264629).
5-Methyltetrahydrofolate <=> Tetrahydrofolate. 5-Methyltetrahydrofolate + L-Homocysteine <=> Tetrahydrofolate + L-Methionine (R00946, EC 2.1.1.13). Catalysed by 5-methyltetrahydrofolate--homocysteine methyltransferase: MTR (104255950).
5,10-Methylenetetrahydrofolate => 5-Methyltetrahydrofolate. 5-Methyltetrahydrofolate + NADP+ <=> 5,10-Methylenetetrahydrofolate + NADPH + H+ (R01224, EC 1.5.1.53). Catalysed by methylenetetrahydrofolate reductase (NADPH): MTHFR (104251132).
5,10-Methylenetetrahydrofolate <=> Dihydrofolate. dUMP + 5,10-Methylenetetrahydrofolate <=> Dihydrofolate + dTMP (R02101, EC 2.1.1.45). Catalysed by thymidylate synthase: TYMS (104261581).
Dihydrofolate <=> Tetrahydrofolate. Tetrahydrofolate + NAD+ <=> Dihydrofolate + NADH + H+ (R00936, EC 1.5.1.3). Catalysed by dihydrofolate reductase: 104261318.
Dihydrofolate <=> Tetrahydrofolate. Tetrahydrofolate + NADP+ <=> Dihydrofolate + NADPH + H+ (R00939, EC 1.5.1.3). Catalysed by dihydrofolate reductase: 104261318.
Folinic acid => 5,10-Methenyltetrahydrofolate. ATP + Folinic acid + H+ <=> ADP + Orthophosphate + 5,10-Methenyltetrahydrofolate (R02301, EC 6.3.3.2). Catalysed by 5-formyltetrahydrofolate cyclo-ligase: MTHFS (104258461).
5,10-Methenyltetrahydrofolate => Tetrahydrofolate. 5'-Phosphoribosylglycinamide + 5,10-Methenyltetrahydrofolate + H2O <=> 5'-Phosphoribosyl-N-formylglycinamide + Tetrahydrofolate (R04326, EC 2.1.2.2). Catalysed by phosphoribosylamine--glycine ligase / phosphoribosylglycinamide formyltransferase / phosphoribosylformylglycinamidine cyclo-ligase: GART (104257467), 104257468.
10-Formyltetrahydrofolate => Tetrahydrofolate. 10-Formyltetrahydrofolate + NADP+ + H2O <=> Tetrahydrofolate + CO2 + NADPH + H+ (R00941, EC 1.5.1.6). Catalysed by formyltetrahydrofolate dehydrogenase: ALDH1L2 (104261199).
10-Formyltetrahydrofolate <=> Tetrahydrofolate. 10-Formyltetrahydrofolate + 5'-Phosphoribosylglycinamide <=> Tetrahydrofolate + 5'-Phosphoribosyl-N-formylglycinamide (R04325, EC 2.1.2.2). Catalysed by phosphoribosylamine--glycine ligase / phosphoribosylglycinamide formyltransferase / phosphoribosylformylglycinamidine cyclo-ligase: GART, 104257468.
10-Formyltetrahydrofolate <=> Tetrahydrofolate. 10-Formyltetrahydrofolate + 1-(5'-Phosphoribosyl)-5-amino-4-imidazolecarboxamide <=> Tetrahydrofolate + 1-(5'-Phosphoribosyl)-5-formamido-4-imidazolecarboxamide (R04560, EC 2.1.2.3). Catalysed by phosphoribosylaminoimidazolecarboxamide formyltransferase / IMP cyclohydrolase: ATIC (104260349).
Folate => Tetrahydrofolate. Tetrahydrofolate + 2 NAD+ <=> Folate + 2 NADH + 2 H+ (R00937, EC 1.5.1.3). Catalysed by dihydrofolate reductase: 104261318.
Folate => Tetrahydrofolate. Tetrahydrofolate + 2 NADP+ <=> Folate + 2 NADPH + 2 H+ (R00940, EC 1.5.1.3). Catalysed by dihydrofolate reductase: 104261318.
Folate <=> Dihydrofolate. Dihydrofolate + NAD+ <=> Folate + NADH + H+ (R02235, EC 1.5.1.3). Catalysed by dihydrofolate reductase: 104261318.
Folate <=> Dihydrofolate. Dihydrofolate + NADP+ <=> Folate + NADPH + H+ (R02236, EC 1.5.1.3). Catalysed by dihydrofolate reductase: 104261318.

Other genes on the map:
GLDC (104261633): glycine cleavage system P protein (glycine dehydrogenase) [K00281; EC 1.4.4.2]
DLD (104256010): dihydrolipoyl dehydrogenase, mitochondrial [K00382; EC 1.8.1.4]
GCSH (104256648): glycine cleavage system H protein [K02437]

The pathway described above: One carbon pool by folate - Gavia stellata (red-throated loon)
KEGG pathway gste00670
Class: Metabolism > Metabolism of cofactors and vitamins

Modules complete in this genome:
C1-unit interconversion, eukaryotes (M00141)
Cysteine biosynthesis, homocysteine + serine => cysteine (M00338)
Betaine biosynthesis, choline => betaine (M00555)
